GDP-alpha-D-mannose biosynthesis in Cairina moschata

Class: Nucleotide-sugar biosynthesis. Proteins placed by automatic annotation (unreviewed entries).

Sub-pathway: alpha-D-mannose 1-phosphate from D-fructose 6-phosphate
Step 1 of 2: mannose-6-phosphate isomerase (EC 5.3.1.8). Genes: ENSCMMG00000013271.1 (A0A8C3CL30)
  D-mannose 6-phosphate = D-fructose 6-phosphate [RHEA:12356]
Step 2 of 2: phosphomannomutase (EC 5.4.2.8). Genes: ENSCMMG00000001542.1 (A0A8C3B8F5), ENSCMMG00000010164.1 (A0A8C3CA78)
  alpha-D-mannose 1-phosphate = D-mannose 6-phosphate [RHEA:11140]

Not placed at a step:
Other members. Genes: ENSCMMG00000002016.1 (A0A8C3BBG0)
